Organism: Brevibacillus invocatus. Proteins placed by automatic annotation (unreviewed entries).

Sub-pathway: (S)-tetrahydrodipicolinate from L-aspartate
Step 1 of 4: aspartate kinase (EC 2.7.2.4). Genes: EDM52_15465 (A0A3M8C7F8), EDM52_10150 (A0A3M8CIC7), dapG (EDM52_02875, A0A3M8CN22)
  L-aspartate + ATP = 4-phospho-L-aspartate + ADP [RHEA:23776]
Step 2 of 4: aspartate-semialdehyde dehydrogenase (EC 1.2.1.11). Genes: asd (EDM52_02880, A0A3M8CKK1)
  L-aspartate 4-semialdehyde + phosphate + NADP(+) = 4-phospho-L-aspartate + NADPH + H(+) [RHEA:24284]
Step 3 of 4: 4-hydroxy-tetrahydrodipicolinate synthase (EC 4.3.3.7). Genes: dapA (EDM52_02870, A0A3M8CKW3)
  L-aspartate 4-semialdehyde + pyruvate = (2S,4S)-4-hydroxy-2,3,4,5-tetrahydrodipicolinate + H2O + H(+) [RHEA:34171]
Step 4 of 4: 4-hydroxy-tetrahydrodipicolinate reductase (EC 1.17.1.8). Genes: dapB (EDM52_06960, A0A3M8CID5)
  (S)-2,3,4,5-tetrahydrodipicolinate + NADP(+) + H2O = (2S,4S)-4-hydroxy-2,3,4,5-tetrahydrodipicolinate + NADPH + H(+) [RHEA:35331]
  (S)-2,3,4,5-tetrahydrodipicolinate + NAD(+) + H2O = (2S,4S)-4-hydroxy-2,3,4,5-tetrahydrodipicolinate + NADH + H(+) [RHEA:35323]

Sub-pathway: LL-2,6-diaminopimelate from (S)-tetrahydrodipicolinate (acetylase route)
Step 1 of 3: tetrahydrodipicolinate N-acetyltransferase (EC 2.3.1.89). Genes: dapD (EDM52_04120, A0A3M8CKG8)
  (S)-2,3,4,5-tetrahydrodipicolinate + acetyl-CoA + H2O = L-2-acetamido-6-oxoheptanedioate + CoA [RHEA:13085]
Step 3 of 3: N-acetyldiaminopimelate deacetylase (EC 3.5.1.47). Genes: EDM52_04110 (A0A3M8CLE9)
  N-acetyl-(2S,6S)-2,6-diaminopimelate + H2O = (2S,6S)-2,6-diaminopimelate + acetate [RHEA:20405]

Sub-pathway: LL-2,6-diaminopimelate from (S)-tetrahydrodipicolinate (succinylase route)
Step 3 of 3: succinyl-diaminopimelate desuccinylase (EC 3.5.1.18). Genes: EDM52_08820 (A0A3M8CGF8), EDM52_06610 (A0A3M8CK62)
  N-succinyl-(2S,6S)-2,6-diaminopimelate + H2O = (2S,6S)-2,6-diaminopimelate + succinate [RHEA:22608]

Sub-pathway: DL-2,6-diaminopimelate from LL-2,6-diaminopimelate
Step 1 of 1: diaminopimelate epimerase (EC 5.1.1.7). Genes: dapF (EDM52_19580, A0A3M8C016), dapF (EDM52_04405, A0A3M8CKM1)
  (2S,6S)-2,6-diaminopimelate = meso-2,6-diaminopimelate [RHEA:15393]

Sub-pathway: L-lysine from DL-2,6-diaminopimelate
Step 1 of 1: diaminopimelate decarboxylase (EC 4.1.1.20). Genes: lysA (EDM52_07420, A0A3M8CHY8)
  meso-2,6-diaminopimelate + H(+) = L-lysine + CO2 [RHEA:15101]

Pathway: L-lysine biosynthesis via DAP pathway (amino-acid biosynthesis) in Brevibacillus invocatus.
